A KEGG organism pathway
Organism: Microbulbifer pacificus (Prokaryotes > Bacteria > other Gammaproteobacteria > Microbulbifer)
The steps and any description are KEGG's general ones. This genome's genes are matched to them by orthology.

[Interactions and regulation (reference wiring, genes placed by orthology)]
- nagZ/R5R33_16095 [nagZ]/R5R33_16385 [nagZ] indirectly inhibits R5R33_12830 [blaI]/R5R33_14760 [blaI]/R5R33_15370 [blaI].
- ampC/R5R33_04160 [ampC] inhibits beta-Lactam antibiotics.
- beta-Lactam antibiotics inhibits R5R33_08470 [mrcA], mrdA, R5R33_04745 [ftsI] and the complex of R5R33_05965 [acrB] group (R5R33_05965 [acrB], R5R33_10950 [acrB], R5R33_15045 [acrB], R5R33_15970 [acrB], R5R33_00115 [acrB]) + R5R33_05970 [acrA] group (R5R33_05970 [acrA], R5R33_10955 [acrA], R5R33_15040 [acrA], R5R33_00110 [acrA]) + R5R33_12165 [tolC].
- beta-Lactam antibiotics indirectly activates R5R33_03145 [ampG].
- R5R33_03145 [ampG] indirectly activates nagZ/R5R33_16095 [nagZ]/R5R33_16385 [nagZ].
- bla inhibits beta-Lactam antibiotics.

[Genes]
- R5R33_03145: AmpG family muropeptide MFS transporter [K08218]
- R5R33_16095: glycoside hydrolase family 3 N-terminal domain-containing protein [K01207; EC 3.2.1.52]
- R5R33_16385: glycoside hydrolase family 3 protein [K01207; EC 3.2.1.52]
- nagZ (R5R33_17320): beta-N-acetylhexosaminidase [K01207; EC 3.2.1.52]
- R5R33_04160: serine hydrolase domain-containing protein [K01467; EC 3.5.2.6]
- ampC (R5R33_11240): class C beta-lactamase [K01467; EC 3.5.2.6]
- R5R33_12830: BlaI/MecI/CopY family transcriptional regulator [K02171]
- R5R33_14760: BlaI/MecI/CopY family transcriptional regulator [K02171]
- R5R33_15370: BlaI/MecI/CopY family transcriptional regulator [K02171]
- R5R33_05970: efflux RND transporter periplasmic adaptor subunit [K03585]
- R5R33_10955: efflux RND transporter periplasmic adaptor subunit [K03585]
- R5R33_15040: efflux RND transporter periplasmic adaptor subunit [K03585]
- R5R33_00110: efflux RND transporter periplasmic adaptor subunit [K03585]
- R5R33_05965: efflux RND transporter permease subunit [K18138]
- R5R33_10950: efflux RND transporter permease subunit [K18138]
- R5R33_15045: multidrug efflux RND transporter permease subunit [K18138]
- R5R33_15970: multidrug efflux RND transporter permease subunit [K18138]
- R5R33_00115: efflux RND transporter permease subunit [K18138]
- R5R33_12165: TolC family outer membrane protein [K12340]
- R5R33_08470: penicillin-binding protein 1A [K05366; EC 2.4.99.28, 3.4.16.4]
- mrdA (R5R33_14435): penicillin-binding protein 2 [K05515; EC 3.4.16.4]
- R5R33_04745: penicillin-binding transpeptidase domain-containing protein [K03587; EC 3.4.16.4]
- bla (R5R33_08750): subclass B3 metallo-beta-lactamase [K17837; EC 3.5.2.6]

Name of this pathway: beta-Lactam resistance - Microbulbifer pacificus
KEGG pathway mpaf01501
Class: Human Diseases > Drug resistance: antimicrobial

The beta-lactam antibiotics are the most widely used group of antibiotics, which exert their effect by interfering with the structural crosslinking of peptidoglycans in bacterial cell walls. Over the past decades, a rapid increase in the number of beta-lactam-resistant clinical isolates is observed. Bacterial resistance to beta-lactam antibiotics can be achieved by any of the following strategies: producing inactivating enzymes called beta-lactamases, altering the beta-lactam targets of penicillin-binding proteins (PBPs), reducing transport of beta-lactams into the periplasmic space via changes in porins, and using the mechanisms for exclusion of beta-lactams by way of efflux pumps. Resistance may result from intrinsic properties of organisms, through gene mutations, and through plasmid- and transposon-specified genes.
